Pathway: Valine, leucine and isoleucine degradation - Rubrobacter tropicus
KEGG pathway rub00280
Organism: Rubrobacter tropicus (Prokaryotes > Bacteria > Actinomycetota > Rubrobacter)
Projected from a reference pathway through KEGG orthologs, so not all of it need apply to this organism.
Class: Metabolism > Amino acid metabolism

[Leucine degradation, leucine => acetoacetate + acetyl-CoA (module M00036, partly present)]
(1) L-Leucine <=> 4-Methyl-2-oxopentanoate. L-Leucine + 2-Oxoglutarate <=> 4-Methyl-2-oxopentanoate + L-Glutamate (R01090, EC 2.6.1.42). Catalysed by branched-chain amino acid aminotransferase: GBA63_11880, GBA63_17460.
(2) 4-Methyl-2-oxopentanoate + Enzyme N6-(lipoyl)lysine => [Dihydrolipoyllysine-residue (2-methylpropanoyl)transferase] S-(3-methylbutanoyl)dihydrolipoyllysine. 4-Methyl-2-oxopentanoate + Thiamin diphosphate <=> 3-Methyl-1-hydroxybutyl-ThPP + CO2 (R07601, EC 1.2.4.4). Catalysed by 2-oxoisovalerate dehydrogenase E1 component subunit alpha: GBA63_03685; 2-oxoisovalerate dehydrogenase E1 component subunit beta: GBA63_03690. Then: 3-Methyl-1-hydroxybutyl-ThPP + Enzyme N6-(lipoyl)lysine <=> [Dihydrolipoyllysine-residue (2-methylpropanoyl)transferase] S-(3-methylbutanoyl)dihydrolipoyllysine + Thiamin diphosphate (R07602, EC 1.2.4.4). Catalysed by 2-oxoisovalerate dehydrogenase E1 component subunit alpha: GBA63_03685; 2-oxoisovalerate dehydrogenase E1 component subunit beta: GBA63_03690.
(3) [Dihydrolipoyllysine-residue (2-methylpropanoyl)transferase] S-(3-methylbutanoyl)dihydrolipoyllysine => 3-Methylbutanoyl-CoA + Enzyme N6-(dihydrolipoyl)lysine. 3-Methylbutanoyl-CoA + Enzyme N6-(dihydrolipoyl)lysine <=> CoA + [Dihydrolipoyllysine-residue (2-methylpropanoyl)transferase] S-(3-methylbutanoyl)dihydrolipoyllysine (R04097, EC 2.3.1.168). Catalysed by 2-oxoisovalerate dehydrogenase E2 component (dihydrolipoyl transacylase): GBA63_03695.
(4) Enzyme N6-(dihydrolipoyl)lysine => Enzyme N6-(lipoyl)lysine. Enzyme N6-(dihydrolipoyl)lysine + NAD+ <=> Enzyme N6-(lipoyl)lysine + NADH + H+ (R07618, EC 1.8.1.4). Catalysed by dihydrolipoyl dehydrogenase: GBA63_03320.
(5) From the product of step 3: 3-Methylbutanoyl-CoA => 3-Methylcrotonyl-CoA. 3-Methylbutanoyl-CoA + FAD <=> 3-Methylcrotonyl-CoA + FADH2 (R04095, EC 1.3.8.7). Catalysed by acyl-CoA dehydrogenase: GBA63_03965, GBA63_04185.
(6) 3-Methylcrotonyl-CoA => 3-Methylglutaconyl-CoA. ATP + 3-Methylcrotonyl-CoA + HCO3- <=> ADP + Orthophosphate + 3-Methylglutaconyl-CoA (R04138, EC 6.4.1.4). Catalysed by 3-methylcrotonyl-CoA carboxylase beta subunit: GBA63_11845.
(7) 3-Methylglutaconyl-CoA <=> (S)-3-Hydroxy-3-methylglutaryl-CoA. (S)-3-Hydroxy-3-methylglutaryl-CoA <=> 3-Methylglutaconyl-CoA + H2O (R02085, EC 4.2.1.18). Catalysed by methylglutaconyl-CoA hydratase: GBA63_11835.
(8) (S)-3-Hydroxy-3-methylglutaryl-CoA => Acetoacetate. (S)-3-Hydroxy-3-methylglutaryl-CoA <=> Acetyl-CoA + Acetoacetate (R01360, EC 4.1.3.4). Catalysed by hydroxymethylglutaryl-CoA lyase: GBA63_11815.

[Propanoyl-CoA metabolism, propanoyl-CoA => succinyl-CoA (module M00741, partly present)]
(1) Propanoyl-CoA => (S)-Methylmalonyl-CoA. ATP + Propanoyl-CoA + HCO3- <=> ADP + Orthophosphate + (S)-Methylmalonyl-CoA (R01859, EC 6.4.1.3). Catalysed by propionyl-CoA carboxylase beta subunit: GBA63_03745; acetyl-CoA/propionyl-CoA/long-chain acyl-CoA carboxylase, biotin carboxylase, biotin carboxyl carrier protein: GBA63_03760.
(2) (S)-Methylmalonyl-CoA <=> (R)-Methylmalonyl-CoA. (R)-Methylmalonyl-CoA <=> (S)-Methylmalonyl-CoA (R02765, EC 5.1.99.1). Catalysed by methylmalonyl-CoA/ethylmalonyl-CoA epimerase: mce (GBA63_09475).
(3) (R)-Methylmalonyl-CoA <=> Succinyl-CoA (R00833, EC 5.4.99.2). Catalysed by methylmalonyl-CoA mutase, N-terminal domain: GBA63_03660, GBA63_09480; methylmalonyl-CoA mutase, C-terminal domain: GBA63_04750.

[Further reactions]
* L-Leucine <=> 4-Methyl-2-oxopentanoate. L-Leucine + H2O + NAD+ <=> 4-Methyl-2-oxopentanoate + Ammonia + NADH + H+ (R01088, EC 1.4.1.9). Catalysed by leucine dehydrogenase: GBA63_03735.
* 3-Methyl-2-oxobutanoic acid + Thiamin diphosphate => 2-Methyl-1-hydroxypropyl-ThPP. 3-Methyl-2-oxobutanoic acid + Thiamin diphosphate <=> 2-Methyl-1-hydroxypropyl-ThPP + CO2 (R07599, EC 1.2.4.4). Catalysed by 2-oxoisovalerate dehydrogenase E1 component subunit alpha: GBA63_03685; 2-oxoisovalerate dehydrogenase E1 component subunit beta: GBA63_03690.
* 2-Methyl-1-hydroxypropyl-ThPP + Enzyme N6-(lipoyl)lysine <=> [Dihydrolipoyllysine-residue (2-methylpropanoyl)transferase] S-(2-methylpropanoyl)dihydrolipoyllysine + Thiamin diphosphate (R07600, EC 1.2.4.4). Catalysed by 2-oxoisovalerate dehydrogenase E1 component subunit alpha: GBA63_03685; 2-oxoisovalerate dehydrogenase E1 component subunit beta: GBA63_03690.
* (S)-3-Methyl-2-oxopentanoic acid + Thiamin diphosphate => 2-Methyl-1-hydroxybutyl-ThPP. (S)-3-Methyl-2-oxopentanoic acid + Thiamin diphosphate <=> 2-Methyl-1-hydroxybutyl-ThPP + CO2 (R07603, EC 1.2.4.4). Catalysed by 2-oxoisovalerate dehydrogenase E1 component subunit alpha: GBA63_03685; 2-oxoisovalerate dehydrogenase E1 component subunit beta: GBA63_03690.
* Enzyme N6-(lipoyl)lysine + 2-Methyl-1-hydroxybutyl-ThPP => [Dihydrolipoyllysine-residue (2-methylpropanoyl)transferase] S-(2-methylbutanoyl)dihydrolipoyllysine + Thiamin diphosphate. 2-Methyl-1-hydroxybutyl-ThPP + Enzyme N6-(lipoyl)lysine <=> [Dihydrolipoyllysine-residue (2-methylpropanoyl)transferase] S-(2-methylbutanoyl)dihydrolipoyllysine + Thiamin diphosphate (R07604, EC 1.2.4.4). Catalysed by 2-oxoisovalerate dehydrogenase E1 component subunit alpha: GBA63_03685; 2-oxoisovalerate dehydrogenase E1 component subunit beta: GBA63_03690.
* [Dihydrolipoyllysine-residue (2-methylpropanoyl)transferase] S-(2-methylbutanoyl)dihydrolipoyllysine => (S)-2-Methylbutanoyl-CoA + Enzyme N6-(dihydrolipoyl)lysine. (S)-2-Methylbutanoyl-CoA + Enzyme N6-(dihydrolipoyl)lysine <=> CoA + [Dihydrolipoyllysine-residue (2-methylpropanoyl)transferase] S-(2-methylbutanoyl)dihydrolipoyllysine (R03174, EC 2.3.1.168). Catalysed by 2-oxoisovalerate dehydrogenase E2 component (dihydrolipoyl transacylase): GBA63_03695.
* (S)-2-Methylbutanoyl-CoA => 2-Methylbut-2-enoyl-CoA. (S)-2-Methylbutanoyl-CoA + Acceptor <=> 2-Methylbut-2-enoyl-CoA + Reduced acceptor (R03172, EC 1.3.8.5, 1.3.8.7). Catalysed by acyl-CoA dehydrogenase: GBA63_03965, GBA63_04185; short-chain 2-methylacyl-CoA dehydrogenase: GBA63_11850.
* 2-Methylacetoacetyl-CoA => Propanoyl-CoA + Acetyl-CoA. Propanoyl-CoA + Acetyl-CoA <=> CoA + 2-Methylacetoacetyl-CoA (R00927, EC 2.3.1.16). Catalysed by acetyl-CoA acyltransferase: GBA63_13500.
* Acetyl-CoA <=> Acetoacetyl-CoA. 2 Acetyl-CoA <=> CoA + Acetoacetyl-CoA (R00238, EC 2.3.1.16, 2.3.1.9). Catalysed by acetyl-CoA C-acetyltransferase: GBA63_03570, GBA63_04525; acetyl-CoA acyltransferase: GBA63_13500.
* [Dihydrolipoyllysine-residue (2-methylpropanoyl)transferase] S-(2-methylpropanoyl)dihydrolipoyllysine => 2-Methylpropanoyl-CoA + Enzyme N6-(dihydrolipoyl)lysine. 2-Methylpropanoyl-CoA + Enzyme N6-(dihydrolipoyl)lysine <=> CoA + [Dihydrolipoyllysine-residue (2-methylpropanoyl)transferase] S-(2-methylpropanoyl)dihydrolipoyllysine (R02662, EC 2.3.1.168). Catalysed by 2-oxoisovalerate dehydrogenase E2 component (dihydrolipoyl transacylase): GBA63_03695.
* 2-Methylpropanoyl-CoA => 2-Methylprop-2-enoyl-CoA. 2-Methylpropanoyl-CoA + Acceptor <=> 2-Methylprop-2-enoyl-CoA + Reduced acceptor (R02661, EC 1.3.8.5, 1.3.8.7). Catalysed by acyl-CoA dehydrogenase: GBA63_03965, GBA63_04185; short-chain 2-methylacyl-CoA dehydrogenase: GBA63_11850.
* (S)-3-Hydroxyisobutyrate <=> (S)-Methylmalonate semialdehyde. (S)-3-Hydroxyisobutyrate + NAD+ <=> (S)-Methylmalonate semialdehyde + NADH + H+ (R05066, EC 1.1.1.31). Catalysed by 3-hydroxyisobutyrate dehydrogenase: GBA63_02780, GBA63_17075.
* Acetoacetate => Acetoacetyl-CoA. ATP + Acetoacetate + CoA <=> AMP + Diphosphate + Acetoacetyl-CoA (R01357, EC 6.2.1.16). Catalysed by acetoacetyl-CoA synthetase: GBA63_04985.
* L-Valine <=> 3-Methyl-2-oxobutanoic acid. L-Valine + 2-Oxoglutarate <=> 3-Methyl-2-oxobutanoic acid + L-Glutamate (R01214, EC 2.6.1.42). Catalysed by branched-chain amino acid aminotransferase: GBA63_11880, GBA63_17460.
* L-Valine <=> 3-Methyl-2-oxobutanoic acid. L-Valine + H2O + NAD+ <=> 3-Methyl-2-oxobutanoic acid + Ammonia + NADH + H+ (R01434, EC 1.4.1.9). Catalysed by leucine dehydrogenase: GBA63_03735.
* 2-Methyl-3-oxopropanoate => Propanoyl-CoA. 2-Methyl-3-oxopropanoate + CoA + NAD+ <=> Propanoyl-CoA + CO2 + NADH + H+ (R00922, EC 1.2.1.27). Catalysed by malonate-semialdehyde dehydrogenase (acetylating) / methylmalonate-semialdehyde dehydrogenase: mmsA (GBA63_15120), mmsA (GBA63_18095).
* L-Isoleucine <=> (S)-3-Methyl-2-oxopentanoic acid. L-Isoleucine + 2-Oxoglutarate <=> (S)-3-Methyl-2-oxopentanoic acid + L-Glutamate (R02199, EC 2.6.1.42). Catalysed by branched-chain amino acid aminotransferase: GBA63_11880, GBA63_17460.
* L-3-Aminoisobutanoate <=> (S)-Methylmalonate semialdehyde. L-3-Aminoisobutanoate + 2-Oxoglutarate <=> (S)-Methylmalonate semialdehyde + L-Glutamate (R04188, EC 2.6.1.22). Catalysed by 4-aminobutyrate aminotransferase / (S)-3-amino-2-methylpropionate transaminase / 5-aminovalerate transaminase: gabT (GBA63_16310).
